Organism: Struthio camelus australis. Proteins placed by automatic annotation (unreviewed entries).

Other members. Genes: N308_15389 (A0A093H282), N308_10499 (A0A093HXT8), N308_06087 (A0A093I047), N308_07330 (A0A093I4E8)

Pathway: 5-methoxycarbonylmethyl-2-thiouridine-tRNA biosynthesis (trna modification) in Struthio camelus australis.
